Non-phosphorylated Entner-Doudoroff pathway in Dokdonia 4H-3-7-5

Genome GCF_000212355.1 (Bacteroidota); 4 of 11 orthologous groups present.

- Gld, Glucose 1-dehydrogenase (COG2303; EC 1.1.5.9): KRODI_RS06270 (WP_041295826.1, 559 aa), KRODI_RS11175 (WP_013751710.1, 524 aa)
- Gnl, Gluconolactonase (COG3386; EC 3.1.1.17): KRODI_RS00950 (WP_013749690.1, 365 aa), KRODI_RS09035 (WP_013751296.1, 356 aa)
- GntK, Gluconate kinase (COG3265; EC 2.7.1.12): KRODI_RS12480 (WP_013751971.1, 166 aa)
- Gad, Gluconate dehydratase (COG4948; EC 4.2.1.39): KRODI_RS01295 (WP_013749760.1, 353 aa), KRODI_RS01445 (WP_013749790.1, 344 aa)
Not found in this genome: Gdh (COG1063), GntF (COG1070), CutA (COG1529), CutB (COG1319), CutC (COG2080), GckA (COG2379), GarK (COG1929)
